L-methionine biosynthesis via de novo pathway in Corynebacterium glyciniphilum AJ 3170

Class: Amino-acid biosynthesis. Proteins placed by automatic annotation (unreviewed entries).

Sub-pathway: L-homoserine from L-aspartate
Step 1 of 3: aspartate kinase (EC 2.7.2.4). Genes: lysC (CGLY_02620, X5DQN0)
  L-aspartate + ATP = 4-phospho-L-aspartate + ADP [RHEA:23776]
Step 2 of 3: aspartate-semialdehyde dehydrogenase (EC 1.2.1.11). Genes: asd (CGLY_02625, X5DIT2)
  L-aspartate 4-semialdehyde + phosphate + NADP(+) = 4-phospho-L-aspartate + NADPH + H(+) [RHEA:24284]
Step 3 of 3: homoserine dehydrogenase (EC 1.1.1.3). Genes: hom (CGLY_06660, X5DSY1)
  L-homoserine + NAD(+) = L-aspartate 4-semialdehyde + NADH + H(+) [RHEA:15757]
  L-homoserine + NADP(+) = L-aspartate 4-semialdehyde + NADPH + H(+) [RHEA:15761]

Sub-pathway: O-acetyl-L-homoserine from L-homoserine
Step 1 of 1: homoserine O-acetyltransferase (EC 2.3.1.31). Genes: metX1 (CGLY_04220, X5DRN3)
  L-homoserine + acetyl-CoA = O-acetyl-L-homoserine + CoA [RHEA:13701]

Not placed at a step:
Other members. Genes: metE (CGLY_13960, X5DX98)
